Rhodopseudomonas palustris EVOL-C2

Carbohydrate-active enzymes of this genome, by CAZy family (locus or protein name [GenBank protein]).
Taxonomy ID: 1076
Lineage: cellular organisms; Bacteria; Pseudomonadati; Pseudomonadota; Alphaproteobacteria; Hyphomicrobiales; Nitrobacteraceae; Rhodopseudomonas
Glycoside Hydrolases (GH) in 32 proteins; GlycosylTransferases (GT) in 40 proteins; Carbohydrate Esterases (CE) in 6 proteins; Carbohydrate-Binding Modules (CBM) in 5 proteins

GH1
  L1A21_08900 [WND53298.1]
GH3
  L1A21_14705 (NagZ) [WND49679.1]
GH4
  L1A21_01965 [WND51999.1]
GH5
  L1A21_23730 [WND51388.1]
GH13
  L1A21_24650 [WND51560.1]
  L1A21_18805 (TreS) [WND50452.1]
  L1A21_18825 (TreY) [WND50456.1]
  L1A21_18800 [WND54074.1]
GH15
  L1A21_18790 [WND50450.1]
GH17
  L1A21_13705 [WND49484.1]
GH17+GT2
  L1A21_13695 [WND49483.1]
GH19
  L1A21_09830 [WND53472.1]
GH23
  L1A21_05570 [WND52664.1]
  L1A21_12465 [WND49250.1]
  L1A21_11505 [WND53782.1]
  L1A21_16195 [WND49963.1]
  L1A21_17450 [WND50200.1]
GH39
  L1A21_17210 [WND50155.1]
GH50
  L1A21_12490 [WND49255.1]
GH77
  L1A21_18795 (MalQ) [WND50451.1]
GH102
  L1A21_01580 [WND51927.1]
GH103
  L1A21_12925 [WND54041.1]
  L1A21_04610 [WND52488.1]
  L1A21_22715 [WND54097.1]
  L1A21_18600 [WND50412.1]
  L1A21_06660 [WND52876.1]
GH186
  L1A21_14840 [WND49705.1]
GHnc
  L1A21_09365 [WND53383.1]
GT2
  L1A21_20965 [WND50866.1]
  L1A21_20945 [WND50862.1]
  L1A21_05875 [WND52722.1]
  L1A21_24280 [WND51490.1]
  L1A21_19515 [WND54078.1]
  L1A21_20390 [WND50755.1]
  L1A21_20950 [WND50863.1]
  L1A21_13170 [WND49384.1]
  L1A21_14845 (MdoH) [WND49706.1]
GT4
  L1A21_14195 [WND49579.1]
  L1A21_17230 [WND50159.1]
  L1A21_22875 (fragment) [WND51230.1]
  L1A21_17215 [WND50156.1]
  L1A21_23740 [WND54103.1]
  L1A21_17260 [WND50165.1]
  L1A21_13045 [WND49360.1]
  L1A21_20480 [WND50772.1]
  L1A21_20385 [WND50754.1]
GT5
  L1A21_01985 (GlgA) [WND52003.1]
GT9
  L1A21_20580 (WaaF) [WND50791.1]
  L1A21_20595 (WaaC) [WND50794.1]
GT19
  L1A21_15010 (LpxB) [WND49739.1]
GT20
  L1A21_24145 (OtsA) [WND51463.1]
GT25
  L1A21_17255 (fragment) [WND50164.1]
GT26
  L1A21_23725 [WND51387.1]
GT28
  L1A21_18220 (MurG) [WND50343.1]
GT30
  L1A21_05925 [WND52732.1]
GT35
  L1A21_24485 [WND51528.1]
GT41
  L1A21_20225 [WND50725.1]
GT51
  L1A21_09575 [WND53424.1]
  L1A21_12630 [WND49282.1]
  L1A21_02990 [WND52190.1]
  L1A21_02720 (MtgA) [WND52141.1]
  L1A21_13155 (PbpC) [WND49381.1]
GT119
  L1A21_18225 (FtsW) [WND50344.1]
GT121
  L1A21_20380 [WND54084.1]
GTnc
  L1A21_17700 [WND50246.1]
  L1A21_05285 [WND52614.1]
  L1A21_17235 [WND50160.1]
CE1
  L1A21_02930 [WND53955.1]
CE4
  L1A21_16300 [WND49982.1]
  L1A21_15660 [WND49861.1]
  L1A21_16295 [WND49981.1]
  L1A21_09545 [WND53418.1]
CE11
  L1A21_18175 (LpxC) [WND50334.1]
CBM48+GH13
  L1A21_18815 (GlgX) [WND50454.1]
  L1A21_17055 (GlgX) [WND50124.1]
  L1A21_18810 (GlgB) [WND50453.1]
  L1A21_18820 (TreZ) [WND50455.1]
CBM50+CBM50
  L1A21_14630 [WND49665.1]